MapMan bin: Protein translocation > chloroplast > thylakoid membrane Tat translocation system > component cpTatC
Species: Selaginella moellendorffii
Database: MapMan bin assignment (PLAZA 5.0)
Identifier: 23.1.6.1
Parent bin: Protein translocation > chloroplast > thylakoid membrane Tat translocation system

Genes assigned to this bin (1):
- SMO119G0095
